A KEGG organism pathway
Organism: Anas acuta (northern pintail) (Eukaryotes > Animals > Birds > Anseriformes)
The steps and any description are KEGG's general ones. This genome's genes are matched to them by orthology.
Only part of this genome's gene assignments is listed here.

## Reaction sequence 1 (genes listed for only part of it)
Step 1: D-Ribulose 1,5-bisphosphate => 2-Phosphoglycolate + 3-Phospho-D-glycerate. Reaction R03140.
Step 2: 2-Phosphoglycolate => Glycolate. 2-Phosphoglycolate + H2O <=> Glycolate + Orthophosphate (R01334, EC 3.1.3.18). Catalysed by phosphoglycolate phosphatase: PGP (137865150).
Step 3: Glycolate + Oxygen <=> Glyoxylate + Hydrogen peroxide (R00475, EC 1.1.3.15). Catalysed by (S)-2-hydroxy-acid oxidase: HAO1 (137853244), HAO2 (137864620).
Step 4: Hydrogen peroxide => Oxygen. 2 Hydrogen peroxide <=> Oxygen + 2 H2O (R00009, EC 1.11.1.6). Catalysed by catalase: CAT (137857737).
Step 5: From the product of step 3: Glyoxylate + L-Glutamate => 2-Oxoglutarate + Glycine. Glycine + 2-Oxoglutarate <=> Glyoxylate + L-Glutamate (R00372, EC 2.6.1.44). Catalysed by alanine-glyoxylate transaminase / (R)-3-amino-2-methylpropionate-pyruvate transaminase: AGXT2 (137847925); alanine-glyoxylate transaminase / serine-glyoxylate transaminase / serine-pyruvate transaminase: AGXT (137861368).
* Alternative to step 5: Glyoxylate => Glycine. L-Alanine + Glyoxylate <=> Pyruvate + Glycine (R00369, EC 2.6.1.44). Catalysed by alanine-glyoxylate transaminase / (R)-3-amino-2-methylpropionate-pyruvate transaminase: AGXT2; alanine-glyoxylate transaminase / serine-glyoxylate transaminase / serine-pyruvate transaminase: AGXT.
Step 6: Glycine => L-Serine. 5,10-Methylenetetrahydrofolate + Glycine + H2O <=> Tetrahydrofolate + L-Serine (R00945, EC 2.1.2.1). Catalysed by glycine hydroxymethyltransferase: SHMT2 (137845970), SHMT1 (137864967).
Step 7: L-Serine + Glyoxylate <=> Hydroxypyruvate + Glycine (R00588, EC 2.6.1.45). Catalysed by alanine-glyoxylate transaminase / serine-glyoxylate transaminase / serine-pyruvate transaminase: AGXT.
Step 8: Hydroxypyruvate => D-Glycerate. D-Glycerate + NAD+ <=> Hydroxypyruvate + NADH + H+ (R01388, EC 1.1.1.81). Catalysed by glyoxylate/hydroxypyruvate reductase: GRHPR (137847635). Alternatively: D-Glycerate + NADP+ <=> Hydroxypyruvate + NADPH + H+ (R01392, EC 1.1.1.79, 1.1.1.81). Catalysed by glyoxylate/hydroxypyruvate reductase: GRHPR.
Step 9: D-Glycerate => 3-Phospho-D-glycerate. Reaction R01514.
Step 10: From the product of step 7: Glycine => Ammonia. Glycine + Tetrahydrofolate + NAD+ <=> 5,10-Methylenetetrahydrofolate + Ammonia + CO2 + NADH + H+ (R01221, EC 1.4.1.27). Catalysed by dihydrolipoyl dehydrogenase: DLD (137849785); glycine cleavage system T protein (aminomethyltransferase): AMT (137862304); glycine cleavage system H protein: GCSH (137861763).

## Reaction sequence 2 (genes listed for only part of it)
Step 1: Acetyl-CoA + Oxaloacetate <=> Citrate. Citrate + CoA <=> Acetyl-CoA + H2O + Oxaloacetate (R00351, EC 2.3.3.1). Catalysed by citrate synthase: CS (137845969).
Step 2: Citrate <=> cis-Aconitate. Citrate <=> cis-Aconitate + H2O (R01325, EC 4.2.1.3). Catalysed by aconitate hydratase: ACO1 (137847644), ACO2 (137849452).
Step 3: cis-Aconitate <=> Isocitrate. Isocitrate <=> cis-Aconitate + H2O (R01900, EC 4.2.1.3). Catalysed by aconitate hydratase: ACO1, ACO2.
Step 4: Isocitrate => Glyoxylate. Reaction R00479.
Step 5: Acetyl-CoA + Glyoxylate => (S)-Malate. Reaction R00472 or R00473 then R10612.
Step 6: (S)-Malate <=> Oxaloacetate. (S)-Malate + NAD+ <=> Oxaloacetate + NADH + H+ (R00342, EC 1.1.1.37). Catalysed by malate dehydrogenase: MDH1 (137853330); malate dehydrogenase: MDH2 (137842003).

## Reaction sequence 3 (genes listed for only part of it)
Step 1: Propanoyl-CoA => (S)-Methylmalonyl-CoA. ATP + Propanoyl-CoA + HCO3- <=> ADP + Orthophosphate + (S)-Methylmalonyl-CoA (R01859, EC 6.4.1.3). Catalysed by propionyl-CoA carboxylase alpha subunit: PCCA (137854366); propionyl-CoA carboxylase beta subunit: PCCB (137861411).
Step 2: (S)-Methylmalonyl-CoA => (R)-Methylmalonyl-CoA. Reaction R02765.
Step 3: (R)-Methylmalonyl-CoA <=> Succinyl-CoA (R00833, EC 5.4.99.2). Catalysed by methylmalonyl-CoA mutase: MMUT (137854850).

## Further reactions
* Acetyl-CoA => Acetoacetyl-CoA. 2 Acetyl-CoA <=> CoA + Acetoacetyl-CoA (R00238, EC 2.3.1.9). Catalysed by acetyl-CoA C-acetyltransferase: ACAT1 (137850474), ACAT2 (137854041).
* Glycolate <=> Glyoxylate. Glycolate + NADP+ <=> Glyoxylate + NADPH + H+ (R00465, EC 1.1.1.79). Catalysed by glyoxylate/hydroxypyruvate reductase: GRHPR.
* L-Glutamate => L-Glutamine. ATP + L-Glutamate + Ammonia <=> ADP + Orthophosphate + L-Glutamine (R00253, EC 6.3.1.2). Catalysed by glutamine synthetase: 137842547, GLUL (137860155).
* Hydroxypyruvate <=> 2-Hydroxy-3-oxopropanoate (R01394, EC 5.3.1.22). Catalysed by hydroxypyruvate isomerase: HYI (137860031).
* D-Glycerate => 2-Phospho-D-glycerate. D-Glycerate + ATP <=> 2-Phospho-D-glycerate + ADP (R08572, EC 2.7.1.165). Catalysed by glycerate 2-kinase: GLYCTK (137862633).
* Acetate => Acetyl-CoA. ATP + Acetate + CoA <=> AMP + Diphosphate + Acetyl-CoA (R00235, EC 6.2.1.1). Catalysed by acetyl-CoA synthetase: ACSS1 (137853412), ACSS2 (137865227).
* 4-Hydroxy-2-oxoglutarate <=> Pyruvate + Glyoxylate (R00470, EC 4.1.3.16). Catalysed by 4-hydroxy-2-oxoglutarate aldolase: HOGA1 (137859296).

The pathway described above: Glyoxylate and dicarboxylate metabolism - Anas acuta (northern pintail)
KEGG pathway aacu00630
Class: Metabolism > Carbohydrate metabolism
